A KEGG organism pathway
Organism: Hymenobacter busanensis (Prokaryotes > Bacteria > Bacteroidota > Hymenobacter)
Projected from a reference pathway through KEGG orthologs, so not all of it need apply to this organism.
Only part of this genome's gene assignments is listed here.

[Reaction sequence 1 (genes listed for only part of it)]
(1) beta-Carotene => Echinenone. beta-Carotene + 2 Reduced acceptor + 2 Oxygen <=> Echinenone + 2 Acceptor + 3 H2O (R05345, EC 1.14.99.63). Catalysed by beta-carotene/zeaxanthin 4-ketolase: GUY19_07525.
(2) Echinenone => Canthaxanthin. Echinenone + 2 Reduced acceptor + 2 Oxygen <=> Canthaxanthin + 2 Acceptor + 3 H2O (R07563, EC 1.14.99.63). Catalysed by beta-carotene/zeaxanthin 4-ketolase: GUY19_07525.
(3) Canthaxanthin => Phoenicoxanthin. Reaction R07568.
(4) Phoenicoxanthin => Astaxanthin. Reaction R07572.

[Reaction sequence 2 (genes listed for only part of it)]
(1) Lycopene <=> gamma-Carotene (R05341, EC 5.5.1.19). Catalysed by lycopene beta-cyclase: GUY19_13255.
(2) gamma-Carotene <=> beta-Carotene (R03824, EC 5.5.1.19). Catalysed by lycopene beta-cyclase: GUY19_13255.
(3) beta-Carotene => beta-Cryptoxanthin. Reaction R07558.
(4) beta-Cryptoxanthin => Zeaxanthin. Reaction R07559.

[Further reactions]
  15-cis-Phytoene => all-trans-Phytofluene. 15-cis-Phytoene + Acceptor <=> all-trans-Phytofluene + Reduced acceptor (R09692, EC 1.3.99.28, 1.3.99.29, 1.3.99.31). Catalysed by phytoene desaturase: crtI (GUY19_07545).
  all-trans-Phytofluene => all-trans-zeta-Carotene. all-trans-Phytofluene + Acceptor <=> all-trans-zeta-Carotene + Reduced acceptor (R04787, EC 1.3.99.28, 1.3.99.29, 1.3.99.31). Catalysed by phytoene desaturase: crtI.
  all-trans-zeta-Carotene => all-trans-Neurosporene. all-trans-zeta-Carotene + Reduced acceptor + Oxygen <=> all-trans-Neurosporene + 2 H2O + Acceptor (R04798, EC 1.3.99.26, 1.3.99.28, 1.3.99.31). Catalysed by phytoene desaturase: crtI.
  all-trans-Neurosporene => Lycopene. all-trans-Neurosporene + Reduced acceptor + Oxygen <=> Lycopene + Acceptor + 2 H2O (R04800, EC 1.3.99.26, 1.3.99.31). Catalysed by phytoene desaturase: crtI.
  4,4'-Diaponeurosporen-4-al => 4,4'-Diaponeurosporenic acid. 4,4'-Diaponeurosporen-4-al + Reduced acceptor + Oxygen <=> 4,4'-Diaponeurosporenic acid + Acceptor + H2O (R09728, EC 1.2.99.-). Catalysed by diapolycopene oxygenase: crtI (GUY19_13355).
  delta-Carotene <=> alpha-Carotene (R06962, EC 5.5.1.19). Catalysed by lycopene beta-cyclase: GUY19_13255.
  all-trans-Neurosporene <=> beta-Zeacarotene (R04801, EC 5.5.1.19). Catalysed by lycopene beta-cyclase: GUY19_13255.
  beta-Zeacarotene <=> 7,8-Dihydro-beta-carotene (R07856, EC 5.5.1.19). Catalysed by lycopene beta-cyclase: GUY19_13255.
  4,4'-Diaponeurosporene => 4,4'-Diaponeurosporenic acid. 4,4'-Diaponeurosporene + 3 Reduced acceptor + 3 Oxygen <=> 4,4'-Diaponeurosporenic acid + 3 Acceptor + 4 H2O (R07654). Catalysed by diapolycopene oxygenase: crtI.
  4,4'-Diapolycopene => 4,4'-Diapolycopenedial. 4,4'-Diapolycopene + 4 Reduced acceptor + 4 Oxygen <=> 4,4'-Diapolycopenedial + 4 Acceptor + 6 H2O (R09671, EC 1.14.99.44). Catalysed by diapolycopene oxygenase: crtI.
  (3R,2'S)-Myxol 2'-alpha-L-fucoside => (3S,2'S)-4-Ketomyxol 2'-alpha-L-fucoside. (3R,2'S)-Myxol 2'-alpha-L-fucoside + 2 Reduced acceptor + 2 Oxygen <=> (3S,2'S)-4-Ketomyxol 2'-alpha-L-fucoside + 2 Acceptor + 3 H2O (R07557, EC 1.14.99.64). Catalysed by beta-carotene/zeaxanthin 4-ketolase: GUY19_07525.
  3'-Hydroxyechinenone => Phoenicoxanthin. 3'-Hydroxyechinenone + 2 Reduced acceptor + 2 Oxygen <=> Phoenicoxanthin + 2 Acceptor + 3 H2O (R07566, EC 1.14.99.64). Catalysed by beta-carotene/zeaxanthin 4-ketolase: GUY19_07525.
  Adonixanthin => Astaxanthin. Adonixanthin + 2 Reduced acceptor + 2 Oxygen <=> Astaxanthin + 2 Acceptor + 3 H2O (R07573, EC 1.14.99.64). Catalysed by beta-carotene/zeaxanthin 4-ketolase: GUY19_07525.
  3-Hydroxyechinenone => Phoenicoxanthin. 3-Hydroxyechinenone + 2 Reduced acceptor + 2 Oxygen <=> Phoenicoxanthin + 2 Acceptor + 3 H2O (R07567, EC 1.14.99.63). Catalysed by beta-carotene/zeaxanthin 4-ketolase: GUY19_07525.
  Zeaxanthin => Adonixanthin. Zeaxanthin + 2 Reduced acceptor + 2 Oxygen <=> Adonixanthin + 2 Acceptor + 3 H2O (R07571, EC 1.14.99.64). Catalysed by beta-carotene/zeaxanthin 4-ketolase: GUY19_07525.
  beta-Cryptoxanthin => 3'-Hydroxyechinenone. beta-Cryptoxanthin + 2 Reduced acceptor + 2 Oxygen <=> 3'-Hydroxyechinenone + 2 Acceptor + 3 H2O (R07564, EC 1.14.99.63). Catalysed by beta-carotene/zeaxanthin 4-ketolase: GUY19_07525.
  beta-Cryptoxanthin => 3-Hydroxyechinenone. beta-Cryptoxanthin + 2 Reduced acceptor + 2 Oxygen <=> 3-Hydroxyechinenone + 2 Acceptor + 3 H2O (R07565, EC 1.14.99.64). Catalysed by beta-carotene/zeaxanthin 4-ketolase: GUY19_07525.

This pathway is Carotenoid biosynthesis - Hymenobacter busanensis.
KEGG pathway hbn00906
Class: Metabolism > Metabolism of terpenoids and polyketides

[Modules complete in this genome]
  Astaxanthin biosynthesis, beta-carotene => astaxanthin (M01044)
  Zeaxanthin biosynthesis, lycopene => beta-carotene => zeaxanthin (M01045)
